Staphylococcus aureus FDAARGOS_6

Carbohydrate-active enzymes of this genome, by CAZy family (locus or protein name [GenBank protein]).
Taxonomy ID: 1280
Lineage: cellular organisms; Bacteria; Bacillati; Bacillota; Bacilli; Caryophanales; Staphylococcaceae; Staphylococcus
Glycoside Hydrolases (GH) in 13 proteins; GlycosylTransferases (GT) in 22 proteins; Polysaccharide Lyases (PL) in 1 proteins; Carbohydrate Esterases (CE) in 2 proteins; Carbohydrate-Binding Modules (CBM) in 6 proteins

GH1 (2): RK64_01815 [AVG62984.1]; RK64_11680 (LacG) [AVG64783.1]
GH13 (2): RK64_02855 (TreC) [AVG63179.1]; RK64_08105 [AVG64164.1]
GH32 (1): RK64_10800 [AVG64628.1]
GH73 (5): RK64_12295 [AVG65267.1]; RK64_00315 [AVG62707.1]; RK64_05605 [AVG63686.1]; RK64_14095 [AVG65317.1]; RK64_09500 [AVG64428.1]
GH170 (1): RK64_01435 [AVG65204.1]
GHnc (2): RK64_11130 [AVG64685.1]; RK64_13785 [AVG65171.1]
GT2 (5): RK64_04225 [AVG63421.1]; RK64_00425 (PgaC) [AVG62729.1]; RK64_13755 [AVG65166.1]; RK64_03895 [AVG63356.1]; RK64_01770 [AVG62976.1]
GT4 (8): RK64_05510 [AVG63667.1]; RK64_01115 [AVG62855.1]; RK64_01270 [AVG62884.1]; RK64_01285 [AVG62887.1]; RK64_03455 [AVG63276.1]; RK64_07835 (BshA) [AVG64112.1]; RK64_00335 (GtfA) [AVG62711.1]; RK64_03450 [AVG63275.1]
GT8 (1): RK64_00330 (GtfB) [AVG62710.1]
GT26 (1): RK64_03875 [AVG63352.1]
GT28 (2): RK64_05395 [AVG63648.1]; RK64_07625 [AVG64071.1]
GT51 (3): RK64_09240 [AVG64381.1]; RK64_10285 [AVG64534.1]; RK64_07795 [AVG64104.1]
GT119 (2): RK64_05920 [AVG63747.1]; RK64_11060 [AVG64672.1]
PL8 (1): RK64_11750 [AVG64796.1]
CE4 (1): RK64_00435 (IcaB) [AVG62731.1]
CE9 (1): RK64_04210 (NagA) [AVG63418.1]
CBM50 (4): RK64_06645 [AVG63884.1]; RK64_04520 [AVG63479.1]; RK64_07965 [AVG64136.1]; RK64_01005 (SpA) [AVG62834.1]
CBM50+CBM50 (1): RK64_04025 [AVG63382.1]
CBM50+CBM50+CBM50 (1): RK64_02800 [AVG63169.1]